Fluorobenzoate degradation in Staphylococcus pragensis
Subsystem of 1611836.4 (emmamglass/ProbioticsAndWomensHealth), a genome-scale metabolic model of Staphylococcus pragensis. It holds 5 reactions and 1 gene.
The model file names no subsystems; reactions are grouped by the subsystem or pathway that their identifiers have in BiGG, VMH, KEGG or MetaCyc, so a group may be only a fragment of its pathway.
Gene identifiers with a prefix, such as hak:KO116_00234, appear to be sequence matches in KEGG and can belong to other species.

reaction | equation | compartment | EC | gene rule | PMID
rxn07898_c: 4-fluorobenzoate,NADH:oxygen oxidoreductase (1,2-hydroxylating) | 4-Fluorobenzoate + NADH + O2 + H+ ⇌ 4-Fluorocyclohexadiene-cis,cis-1,2-diol-1-carboxylate + NAD | cytosol | 1.14.12.10 | hak:KO116_00234 | -
rxn07889_c: 2-fluorobenzoate,NADH:oxygen oxidoreductase (1,2-hydroxylating) | 2-Fluorobenzoate + NADH + O2 + H+ ⇌ 2-Fluorocyclohexadiene-cis,cis-1,2-diol-1-carboxylate + NAD | cytosol | 1.14.12.10 | hak:KO116_00234 | -
rxn07896_c: 3-fluorobenzoate,NADH:oxygen oxidoreductase (1,2-hydroxylating) | 3-Fluorobenzoate + NADH + O2 + H+ ⇌ 3-Fluorocyclohexadiene-cis,cis-1,2-diol-1-carboxylate + NAD | cytosol | 1.14.12.10 | hak:KO116_00234 | -
rxn07890_c: 2-fluorobenzoate,NADH:oxygen oxidoreductase (1,2-hydroxylating) | NADH + O2 + H+ + 2-Fluorobenzoate ⇌ 6-Fluorocyclohexadiene-cis,cis-1,2-diol-1-carboxylate + NAD | cytosol | 1.14.12.10 | hak:KO116_00234 | -
rxn07897_c: 3-fluorobenzoate,NADH:oxygen oxidoreductase (1,2-hydroxylating) | NADH + O2 + H+ + 3-Fluorobenzoate ⇌ 5-Fluorocyclohexadiene-cis,cis-1,2-diol-1-carboxylate + NAD | cytosol | 1.14.12.10 | hak:KO116_00234 | -